Pathway: Phototransduction - fly - Balaenoptera musculus (blue whale)
KEGG pathway bmus04745
Organism: Balaenoptera musculus (blue whale) (Eukaryotes > Animals > Mammals > Artiodactyla)
Projected from a reference pathway through KEGG orthologs, so not all of it need apply to this organism.
Class: Organismal Systems > Sensory system

Interactions and regulation (reference wiring, genes placed by orthology)
- CALML6 group (CALML6, CALM3, CALM1, CALML4, CALML5, CALM2, 118883503 [CALM], 118886337 [CALM]) binds MYO3B.
- MYO3B binds ACTB/ACTG1.
- GNAQ/GNG13 activates PLCB4 group (PLCB4, PLCB1, PLCB2, PLCB3).
- PLCB4 group activates Diacylglycerol and D-myo-Inositol 1,4,5-trisphosphate.
- Diacylglycerol activates PRKCA.
- PRKCA activates TRPC4 by phosphorylation.
- D-myo-Inositol 1,4,5-trisphosphate activates ITPR1.
- Arachidonate activates TRPC4.
- Calcium cation activates PRKCA.
- Calcium cation binds CALML6 group.
- Calcium cation acts indirectly on TRPC4.

Genes
- 118880046: LOW QUALITY PROTEIN: beta-adrenergic receptor kinase 2-like [K00910; EC 2.7.11.15]
- GRK2 (118899749): beta-adrenergic receptor kinase 1 [K00910; EC 2.7.11.15]
- GRK3 (118906941): LOW QUALITY PROTEIN: beta-adrenergic receptor kinase 2 [K00910; EC 2.7.11.15]
- 118883503: calmodulin-1-like [K02183]
- CALML6 (118884881): calmodulin-like protein 6 isoform X1 [K02183]
- CALM3 (118885208): calmodulin-3 [K02183]
- 118886337: calmodulin-alpha-like [K02183]
- CALM1 (118889669): calmodulin-1 [K02183]
- CALML4 (118889785): calmodulin-like protein 4 isoform X1 [K02183]
- CALML5 (118890671): calmodulin-like protein 5 [K02183]
- CALM2 (118905963): calmodulin-2 [K02183]
- PRKCA (118886504): protein kinase C alpha type isoform X1 [K02677; EC 2.7.11.13]
- CAMK2G (118882319): calcium/calmodulin-dependent protein kinase type II subunit gamma isoform X1 [K04515; EC 2.7.11.17]
- CAMK2A (118892452): calcium/calmodulin-dependent protein kinase type II subunit alpha isoform X1 [K04515; EC 2.7.11.17]
- CAMK2D (118895538): calcium/calmodulin-dependent protein kinase type II subunit delta isoform X1 [K04515; EC 2.7.11.17]
- CAMK2B (118900706): calcium/calmodulin-dependent protein kinase type II subunit beta isoform X1 [K04515; EC 2.7.11.17]
- GNG13 (118880808): guanine nucleotide-binding protein G(I)/G(S)/G(O) subunit gamma-13 [K04547]
- GNAQ (118897318): guanine nucleotide-binding protein G(q) subunit alpha [K04634]
- ITPR1 (118903530): inositol 1,4,5-triphosphate receptor type 1 [K04958]
- TRPC4 (118884099): transient receptor potential cation channel subfamily C member 4 [K04967]
- ACTB (118881303): actin, cytoplasmic 1 [K05692]
- ACTG1 (118886268): actin, cytoplasmic 2 [K05692]
- PLCB4 (118881432): LOW QUALITY PROTEIN: 1-phosphatidylinositol 4,5-bisphosphate phosphodiesterase beta-4 [K05858; EC 3.1.4.11]
- PLCB1 (118881571): 1-phosphatidylinositol 4,5-bisphosphate phosphodiesterase beta-1 isoform X1 [K05858; EC 3.1.4.11]
- PLCB2 (118889857): LOW QUALITY PROTEIN: 1-phosphatidylinositol 4,5-bisphosphate phosphodiesterase beta-2 [K05858; EC 3.1.4.11]
- PLCB3 (118899866): 1-phosphatidylinositol 4,5-bisphosphate phosphodiesterase beta-3 [K05858; EC 3.1.4.11]
- MYO3B (118897948): LOW QUALITY PROTEIN: myosin-IIIb [K08834; EC 2.7.11.1]
- DAGLB (118881720): diacylglycerol lipase-beta isoform X1 [K13806; EC 3.1.1.116]
- DAGLA (118900130): LOW QUALITY PROTEIN: diacylglycerol lipase-alpha [K13806; EC 3.1.1.116]
- PPEF1 (118889230): serine/threonine-protein phosphatase with EF-hands 1 isoform X1 [K13807; EC 3.1.3.16]
- PPEF2 (118895576): serine/threonine-protein phosphatase with EF-hands 2 isoform X1 [K13807; EC 3.1.3.16]
